# Lipoic acid metabolism - Mycolicibacterium senegalense
KEGG pathway msen00785
Organism: Mycolicibacterium senegalense (Prokaryotes > Bacteria > Actinomycetota > Mycolicibacterium)
Projected from a reference pathway through KEGG orthologs, so not all of it need apply to this organism.
Class: Metabolism > Metabolism of cofactors and vitamins

Pyruvate oxidation, pyruvate => acetyl-CoA (module M00307, complete in this genome):
Step 1: Pyruvate + Thiamin diphosphate => 2-(alpha-Hydroxyethyl)thiamine diphosphate. Pyruvate + Thiamin diphosphate <=> 2-(alpha-Hydroxyethyl)thiamine diphosphate + CO2 (R00014, EC 1.2.4.1). Catalysed by pyruvate dehydrogenase E1 component: aceE (K3U95_15975).
Step 2: 2-(alpha-Hydroxyethyl)thiamine diphosphate + Enzyme N6-(lipoyl)lysine <=> [Dihydrolipoyllysine-residue acetyltransferase] S-acetyldihydrolipoyllysine + Thiamin diphosphate (R03270, EC 1.2.4.1). Catalysed by pyruvate dehydrogenase E1 component: aceE.
Step 3: [Dihydrolipoyllysine-residue acetyltransferase] S-acetyldihydrolipoyllysine => Acetyl-CoA + Enzyme N6-(dihydrolipoyl)lysine. Acetyl-CoA + Enzyme N6-(dihydrolipoyl)lysine <=> CoA + [Dihydrolipoyllysine-residue acetyltransferase] S-acetyldihydrolipoyllysine (R02569, EC 2.3.1.12). Catalysed by pyruvate dehydrogenase E2 component (dihydrolipoyllysine-residue acetyltransferase): sucB (K3U95_15695).
  Alternative to steps 1-3: Pyruvate => Acetyl-CoA. Pyruvate + CoA + NAD+ <=> Acetyl-CoA + CO2 + NADH + H+ (R00209, EC 1.2.1.104). Catalysed by pyruvate dehydrogenase E1 component: aceE; dihydrolipoyl dehydrogenase: lpdA (K3U95_04480); pyruvate dehydrogenase E2 component (dihydrolipoyllysine-residue acetyltransferase): sucB.
Step 4: Enzyme N6-(dihydrolipoyl)lysine <=> Enzyme N6-(lipoyl)lysine. Enzyme N6-(dihydrolipoyl)lysine + NAD+ <=> Enzyme N6-(lipoyl)lysine + NADH + H+ (R07618, EC 1.8.1.4). Catalysed by dihydrolipoyl dehydrogenase: lpdA.

Lipoic acid biosynthesis, plants and bacteria, octanoyl-ACP => dihydrolipoyl-E2/H (module M00881, complete in this genome):
Step 1: Octanoyl-[acp] => [Lipoyl-carrier protein E2]-N6-octanoyl-L-lysine. Octanoyl-[acp] + Lipoyl-carrier protein E2 <=> [Lipoyl-carrier protein E2]-N6-octanoyl-L-lysine + Acyl-carrier protein (R12427, EC 2.3.1.181). Catalysed by lipoyl(octanoyl) transferase: lipB (K3U95_15705).
Step 2: [Lipoyl-carrier protein E2]-N6-octanoyl-L-lysine => Enzyme N6-(dihydrolipoyl)lysine. [Lipoyl-carrier protein E2]-N6-octanoyl-L-lysine + [Fe-S] cluster scaffold protein carrying a [4Fe-4S]2+ cluster + 2 S-Adenosyl-L-methionine + 2 Reduced [2Fe-2S] ferredoxin + 8 H+ <=> Enzyme N6-(dihydrolipoyl)lysine + [Fe-S] cluster scaffold protein + 2 Hydrogen sulfide + 4 Fe2+ + 2 L-Methionine + 2 5'-Deoxyadenosine + 2 Oxidized [2Fe-2S] ferredoxin (R12423, EC 2.8.1.8). Catalysed by lipoyl synthase: lipA (K3U95_15710).
Step 3: From the substrate of step 1: Octanoyl-[acp] => [Glycine cleavage system H]-N6-octanoyl-L-lysine. Octanoyl-[acp] + Glycine cleavage system H <=> [Glycine cleavage system H]-N6-octanoyl-L-lysine + Acyl-carrier protein (R12428, EC 2.3.1.181). Catalysed by lipoyl(octanoyl) transferase: lipB.
Step 4: [Glycine cleavage system H]-N6-octanoyl-L-lysine => Dihydrolipoylprotein. [Glycine cleavage system H]-N6-octanoyl-L-lysine + [Fe-S] cluster scaffold protein carrying a [4Fe-4S]2+ cluster + 2 S-Adenosyl-L-methionine + 2 Reduced [2Fe-2S] ferredoxin + 8 H+ <=> Dihydrolipoylprotein + [Fe-S] cluster scaffold protein + 2 Hydrogen sulfide + 4 Fe2+ + 2 L-Methionine + 2 5'-Deoxyadenosine + 2 Oxidized [2Fe-2S] ferredoxin (R12424, EC 2.8.1.8). Catalysed by lipoyl synthase: lipA.

Glycine cleavage system (module M00621, complete in this genome):
Step 1: Glycine + Lipoylprotein <=> [Protein]-S8-aminomethyldihydrolipoyllysine + CO2 (R03425, EC 1.4.4.2). Catalysed by glycine cleavage system P protein (glycine dehydrogenase): gcvP (K3U95_14030).
Step 2: [Protein]-S8-aminomethyldihydrolipoyllysine + Tetrahydrofolate <=> Dihydrolipoylprotein + 5,10-Methylenetetrahydrofolate + Ammonia (R04125, EC 2.1.2.10). Catalysed by glycine cleavage system T protein (aminomethyltransferase): gcvT (K3U95_15665).
Step 3: Dihydrolipoylprotein <=> Lipoylprotein. Dihydrolipoylprotein + NAD+ <=> Lipoylprotein + NADH + H+ (R03815, EC 1.8.1.4). Catalysed by dihydrolipoyl dehydrogenase: lpdA.
Step 4: From the substrate of step 2: Glycine + Tetrahydrofolate => Ammonia + 5,10-Methylenetetrahydrofolate. Glycine + Tetrahydrofolate + NAD+ <=> 5,10-Methylenetetrahydrofolate + Ammonia + CO2 + NADH + H+ (R01221, EC 1.4.1.27). Catalysed by glycine cleavage system P protein (glycine dehydrogenase): gcvP; dihydrolipoyl dehydrogenase: lpdA; glycine cleavage system T protein (aminomethyltransferase): gcvT; glycine cleavage system H protein: gcvH (K3U95_14055).

Further reactions:
  Links Enzyme N6-(dihydrolipoyl)lysine + 2-Methylpropanoyl-CoA and [Dihydrolipoyllysine-residue (2-methylpropanoyl)transferase] S-(2-methylpropanoyl)dihydrolipoyllysine. 2-Methylpropanoyl-CoA + Enzyme N6-(dihydrolipoyl)lysine <=> CoA + [Dihydrolipoyllysine-residue (2-methylpropanoyl)transferase] S-(2-methylpropanoyl)dihydrolipoyllysine (R02662, EC 2.3.1.168). Catalysed by 2-oxoisovalerate dehydrogenase E2 component (dihydrolipoyl transacylase): K3U95_09790.
  Links Enzyme N6-(dihydrolipoyl)lysine + (S)-2-Methylbutanoyl-CoA and [Dihydrolipoyllysine-residue (2-methylpropanoyl)transferase] S-(2-methylbutanoyl)dihydrolipoyllysine. (S)-2-Methylbutanoyl-CoA + Enzyme N6-(dihydrolipoyl)lysine <=> CoA + [Dihydrolipoyllysine-residue (2-methylpropanoyl)transferase] S-(2-methylbutanoyl)dihydrolipoyllysine (R03174, EC 2.3.1.168). Catalysed by 2-oxoisovalerate dehydrogenase E2 component (dihydrolipoyl transacylase): K3U95_09790.
  Links Enzyme N6-(dihydrolipoyl)lysine + 3-Methylbutanoyl-CoA and [Dihydrolipoyllysine-residue (2-methylpropanoyl)transferase] S-(3-methylbutanoyl)dihydrolipoyllysine. 3-Methylbutanoyl-CoA + Enzyme N6-(dihydrolipoyl)lysine <=> CoA + [Dihydrolipoyllysine-residue (2-methylpropanoyl)transferase] S-(3-methylbutanoyl)dihydrolipoyllysine (R04097, EC 2.3.1.168). Catalysed by 2-oxoisovalerate dehydrogenase E2 component (dihydrolipoyl transacylase): K3U95_09790.
  2-Oxoglutarate + Thiamin diphosphate => 3-Carboxy-1-hydroxypropyl-ThPP. 2-Oxoglutarate + Thiamin diphosphate <=> 3-Carboxy-1-hydroxypropyl-ThPP + CO2 (R00621, EC 1.2.4.2). Catalysed by multifunctional 2-oxoglutarate metabolism enzyme: K3U95_21015.
  3-Carboxy-1-hydroxypropyl-ThPP + Enzyme N6-(lipoyl)lysine <=> [Dihydrolipoyllysine-residue succinyltransferase] S-succinyldihydrolipoyllysine + Thiamin diphosphate (R03316, EC 1.2.4.2). Catalysed by multifunctional 2-oxoglutarate metabolism enzyme: K3U95_21015.
  Links Thiamin diphosphate + 3-Methyl-2-oxobutanoic acid and 2-Methyl-1-hydroxypropyl-ThPP. 3-Methyl-2-oxobutanoic acid + Thiamin diphosphate <=> 2-Methyl-1-hydroxypropyl-ThPP + CO2 (R07599, EC 1.2.4.4). Catalysed by 2-oxoisovalerate dehydrogenase E1 component subunit alpha: pdhA (K3U95_09780); 2-oxoisovalerate dehydrogenase E1 component subunit beta: K3U95_09785; 2-oxoisovalerate dehydrogenase E1 component: K3U95_17975.
  Links 2-Methyl-1-hydroxypropyl-ThPP + Enzyme N6-(lipoyl)lysine and Thiamin diphosphate + [Dihydrolipoyllysine-residue (2-methylpropanoyl)transferase] S-(2-methylpropanoyl)dihydrolipoyllysine. 2-Methyl-1-hydroxypropyl-ThPP + Enzyme N6-(lipoyl)lysine <=> [Dihydrolipoyllysine-residue (2-methylpropanoyl)transferase] S-(2-methylpropanoyl)dihydrolipoyllysine + Thiamin diphosphate (R07600, EC 1.2.4.4). Catalysed by 2-oxoisovalerate dehydrogenase E1 component subunit alpha: pdhA; 2-oxoisovalerate dehydrogenase E1 component subunit beta: K3U95_09785; 2-oxoisovalerate dehydrogenase E1 component: K3U95_17975.
  Links Thiamin diphosphate + 4-Methyl-2-oxopentanoate and 3-Methyl-1-hydroxybutyl-ThPP. 4-Methyl-2-oxopentanoate + Thiamin diphosphate <=> 3-Methyl-1-hydroxybutyl-ThPP + CO2 (R07601, EC 1.2.4.4). Catalysed by 2-oxoisovalerate dehydrogenase E1 component subunit alpha: pdhA; 2-oxoisovalerate dehydrogenase E1 component subunit beta: K3U95_09785; 2-oxoisovalerate dehydrogenase E1 component: K3U95_17975.
  Links 3-Methyl-1-hydroxybutyl-ThPP + Enzyme N6-(lipoyl)lysine and Thiamin diphosphate + [Dihydrolipoyllysine-residue (2-methylpropanoyl)transferase] S-(3-methylbutanoyl)dihydrolipoyllysine. 3-Methyl-1-hydroxybutyl-ThPP + Enzyme N6-(lipoyl)lysine <=> [Dihydrolipoyllysine-residue (2-methylpropanoyl)transferase] S-(3-methylbutanoyl)dihydrolipoyllysine + Thiamin diphosphate (R07602, EC 1.2.4.4). Catalysed by 2-oxoisovalerate dehydrogenase E1 component subunit alpha: pdhA; 2-oxoisovalerate dehydrogenase E1 component subunit beta: K3U95_09785; 2-oxoisovalerate dehydrogenase E1 component: K3U95_17975.
  Links Thiamin diphosphate + (S)-3-Methyl-2-oxopentanoic acid and 2-Methyl-1-hydroxybutyl-ThPP. (S)-3-Methyl-2-oxopentanoic acid + Thiamin diphosphate <=> 2-Methyl-1-hydroxybutyl-ThPP + CO2 (R07603, EC 1.2.4.4). Catalysed by 2-oxoisovalerate dehydrogenase E1 component subunit alpha: pdhA; 2-oxoisovalerate dehydrogenase E1 component subunit beta: K3U95_09785; 2-oxoisovalerate dehydrogenase E1 component: K3U95_17975.
  Links 2-Methyl-1-hydroxybutyl-ThPP + Enzyme N6-(lipoyl)lysine and Thiamin diphosphate + [Dihydrolipoyllysine-residue (2-methylpropanoyl)transferase] S-(2-methylbutanoyl)dihydrolipoyllysine. 2-Methyl-1-hydroxybutyl-ThPP + Enzyme N6-(lipoyl)lysine <=> [Dihydrolipoyllysine-residue (2-methylpropanoyl)transferase] S-(2-methylbutanoyl)dihydrolipoyllysine + Thiamin diphosphate (R07604, EC 1.2.4.4). Catalysed by 2-oxoisovalerate dehydrogenase E1 component subunit alpha: pdhA; 2-oxoisovalerate dehydrogenase E1 component subunit beta: K3U95_09785; 2-oxoisovalerate dehydrogenase E1 component: K3U95_17975.
  [Dihydrolipoyllysine-residue succinyltransferase] S-succinyldihydrolipoyllysine => Succinyl-CoA + Enzyme N6-(dihydrolipoyl)lysine. Succinyl-CoA + Enzyme N6-(dihydrolipoyl)lysine <=> CoA + [Dihydrolipoyllysine-residue succinyltransferase] S-succinyldihydrolipoyllysine (R02570, EC 2.3.1.61). Catalysed by multifunctional 2-oxoglutarate metabolism enzyme: K3U95_21015.

Modules complete in this genome:
  Glycine cleavage system (M00621)
  Pyruvate oxidation, pyruvate => acetyl-CoA (M00307)
  Lipoic acid biosynthesis, plants and bacteria, octanoyl-ACP => dihydrolipoyl-E2/H (M00881)
